XMP biosynthesis via de novo pathway in Bacillus mesophilum

Class: Purine metabolism. Proteins placed by automatic annotation (unreviewed entries).

Sub-pathway: XMP from IMP
Step 1 of 1: IMP dehydrogenase (EC 1.1.1.205). Genes: guaB (F7732_22375, A0A7V7RHD3)
  IMP + NAD(+) + H2O = XMP + NADH + H(+) [RHEA:11708]
